Pathway: Inositol phosphate metabolism - Brevibacillus borstelensis
KEGG pathway bbor00562
Organism: Brevibacillus borstelensis (Prokaryotes > Bacteria > Bacilli > Brevibacillus)
Genes are placed on KEGG's reference pathway by orthology. The organism may not use every step.
Only part of this genome's gene assignments is listed here.
Class: Metabolism > Carbohydrate metabolism

[Reactions]
- 3-Oxopropanoate => Acetyl-CoA. 3-Oxopropanoate + CoA + NAD+ <=> Acetyl-CoA + CO2 + NADH + H+ (R00705, EC 1.2.1.18, 1.2.1.27). Catalysed by malonate-semialdehyde dehydrogenase (acetylating) / methylmalonate-semialdehyde dehydrogenase: RFB14_12160.
- 3-Oxopropanoate => Acetyl-CoA. 3-Oxopropanoate + CoA + NADP+ <=> Acetyl-CoA + CO2 + NADPH + H+ (R00706, EC 1.2.1.18). Catalysed by malonate-semialdehyde dehydrogenase (acetylating) / methylmalonate-semialdehyde dehydrogenase: RFB14_12160.
- Glycerone phosphate => D-Glyceraldehyde 3-phosphate. D-Glyceraldehyde 3-phosphate <=> Glycerone phosphate (R01015, EC 5.3.1.1). Catalysed by triosephosphate isomerase (TIM): tpiA (RFB14_02830).
